Organism: Hypholoma sublateritium FD-334 SS-4. Proteins placed by automatic annotation (unreviewed entries).

Sub-pathway: L-alanine and anthranilate from L-kynurenine
Step 1 of 1: kynureninase (EC 3.7.1.3). Genes: BNA5 (HYPSUDRAFT_35446, A0A0D2MU46)
  3-hydroxy-L-kynurenine + H2O = 3-hydroxyanthranilate + L-alanine + H(+) [RHEA:25143]
  L-kynurenine + H2O = anthranilate + L-alanine + H(+) [RHEA:16813]

Pathway: L-kynurenine degradation (amino-acid degradation) in Hypholoma sublateritium FD-334 SS-4.
